Gut microbiome atlas model msp_2006: Histidine metabolism
Organism: unclassified Ruminococcus (metagenomic species pangenome msp_2006)
6 reactions.
The model file names no subsystems; reactions are grouped by the subsystem or pathway that their identifiers have in BiGG, VMH, KEGG or MetaCyc, so a group may be only a fragment of its pathway.

reaction | equation | compartment | EC | gene rule | PMID
1-(5-Phospho-D-ribosyl)-ATP:pyrophosphate phosphoribosyl-transferase | ATP + PRPP => PPi + Phosphoribosyl-ATP | cytosol | 2.4.2.17 | - | -
4-imidazolone-5-propanoate amidohydrolase | H2O + 4-Imidazolone-5-propanoate => N-Formimino-L-glutamate | cytosol | 3.5.2.7 | - | -
5-Amino-2-oxopentanoate:2-oxoglutarate aminotransferase | 2-Oxoglutarate + L-histidinol-phosphate <=> L-Glutamate + imidazole acetol-phosphate | cytosol | 2.6.1.9 | - | -
N-(5'-Phospho-D-ribosylformimino)-5-amino-1- | phosphoribosylformiminoaicar-phosphate <=> phosphoribulosylformimino-AICAR-phosphate | cytosol | 5.3.1.16 | - | -
Imidazole-glycerol-3-phosphate synthase | L-Glutamine + phosphoribulosylformimino-AICAR-phosphate => L-Glutamate + H+ + D-erythro-imidazol-glycerol-phosphate + AICAR | cytosol | 2.4.2.-, 4.1.3.-, 4.3.2.10 | - | -
D-erythro-1-(Imidazol-4-yl)glycerol 3-phosphate hydro-lyase | D-erythro-imidazol-glycerol-phosphate => H2O + imidazole acetol-phosphate | cytosol | 4.2.1.19 | - | -